Dmgdh
Organism: Mus musculus (translated from human by orthology)
Evidence: text mining, prediction, high-throughput screens or automatic expansion of pathway diagrams; not curated as such by hand
Identifier: Q9DBT9
Protein name: Dimethylglycine dehydrogenase, mitochondrial

Text-mined or predicted regulation:
- Transcription factors without a cited paper, each regulates transcription of Dmgdh: Atf4, Hhex, Mbd1, Tgif2 [ReMap, DoRothEA confidence D]; Cebpa, Ctcf, E2f1, E2f4, Esr1, Ets1, Foxa1, Gata2, Hnf4a, Mitf, Stat1, Tfap2c [PAZAR, DoRothEA confidence D]